Dimethylallyl diphosphate biosynthesis in Trichuris trichiura

Class: Isoprenoid biosynthesis. Proteins placed by automatic annotation (unreviewed entries).

Sub-pathway: dimethylallyl diphosphate from isopentenyl diphosphate
Step 1 of 1: isopentenyl-diphosphate Delta-isomerase (EC 5.3.3.2). Genes: TTRE_0000633101 (A0A077ZH97)
  isopentenyl diphosphate = dimethylallyl diphosphate [RHEA:23284]
